Tricarboxylic acid cycle in Thauera chlorobenzoica

Class: Carbohydrate metabolism. Proteins placed by automatic annotation (unreviewed entries).

Sub-pathway: isocitrate from oxaloacetate
Step 1 of 2: citrate synthase (unknown stereospecificity) (EC 2.3.3.16); citrate (Si)-synthase (EC 2.3.3.1). Genes: Tchl_2322 (A0A1H5RUC0)
  oxaloacetate + acetyl-CoA + H2O = citrate + CoA + H(+) [RHEA:16845]
Step 2 of 2: aconitate hydratase (EC 4.2.1.3). Genes: Tchl_2294 (A0A1H5RU60)
  citrate = D-threo-isocitrate [RHEA:10336]
Step 2 of 2: aconitate hydratase (EC 4.2.1.3); 2-methylisocitrate dehydratase (EC 4.2.1.99). Genes: Tchl_2295 (A0A1H5RTY6)
  citrate = D-threo-isocitrate [RHEA:10336]
  (2S,3R)-3-hydroxybutane-1,2,3-tricarboxylate = 2-methyl-cis-aconitate + H2O [RHEA:17941]

Sub-pathway: succinate from succinyl-CoA (ligase route)
Step 1 of 1: succinate--CoA ligase (ADP-forming) (EC 6.2.1.5); succinate--CoA ligase (GDP-forming) (EC 6.2.1.4). Genes: sucD (Tchl_0649, A0A1H5UP51), sucC (Tchl_0648, A0A1H5UP94)
  succinate + ATP + CoA = succinyl-CoA + ADP + phosphate [RHEA:17661]
  GTP + succinate + CoA = succinyl-CoA + GDP + phosphate [RHEA:22120]

Sub-pathway: fumarate from succinate (eukaryal route)
Step 1 of 1: succinate dehydrogenase (EC 1.3.5.1). Genes: Tchl_2319 (A0A1H5RT23)
  a quinone + succinate = fumarate + a quinol [RHEA:40523]

Sub-pathway: (S)-malate from fumarate
Step 1 of 1: fumarate hydratase (EC 4.2.1.2). Genes: fumC (Tchl_0041, A0A1H5VAU6)
  (S)-malate = fumarate + H2O [RHEA:12460]

Not placed at a step:
Other members. Genes: Tchl_2318 (A0A1H5RSJ0)
